Organism: Tripterygium wilfordii
Source: MapMan bin assignment (PLAZA 5.0)

Component (1):
TWI59G0960

Component (2):
TWI74G0607, TWI53G1137

MapMan bin: Cell wall organisation > pectin > homogalacturonan > biosynthesis > GAUT1:GAUT7 galacturonosyltransferase heterodimer
Identifier: 21.3.1.1.1
Parent bin: Cell wall organisation > pectin > homogalacturonan > biosynthesis
Child terms with annotated genes: Cell wall organisation > pectin > homogalacturonan > biosynthesis > GAUT1:GAUT7 galacturonosyltransferase heterodimer > component GAUT1 (1); Cell wall organisation > pectin > homogalacturonan > biosynthesis > GAUT1:GAUT7 galacturonosyltransferase heterodimer > component GAUT7 (2)
